Polyketide sugar unit biosynthesis - Leclercia pneumoniae
KEGG pathway lpnu00523
Organism: Leclercia pneumoniae (Prokaryotes > Bacteria > Enterobacteria > Leclercia)
The steps and any description are KEGG's general ones. This genome's genes are matched to them by orthology.
Only part of this genome's gene assignments is listed here.
Class: Metabolism > Metabolism of terpenoids and polyketides

[dTDP-L-Rha biosynthesis, Glc-1P => dTDP-L-Rha (module M00793, partly present)]
1) D-Glucose 1-phosphate => dTDP-glucose. dTTP + D-Glucose 1-phosphate <=> Diphosphate + dTDP-glucose (R02328, EC 2.7.7.24). Catalysed by glucose-1-phosphate thymidylyltransferase: rfbA (KQ929_00165).
2) dTDP-glucose => dTDP-4-oxo-6-deoxy-D-glucose. dTDP-glucose <=> dTDP-4-oxo-6-deoxy-D-glucose + H2O (R06513, EC 4.2.1.46). Catalysed by dTDP-glucose 4,6-dehydratase: rffG (KQ929_00160).
3) dTDP-4-oxo-6-deoxy-D-glucose => dTDP-4-dehydro-beta-L-rhamnose. Reaction R06514.
4) dTDP-4-dehydro-beta-L-rhamnose => dTDP-L-rhamnose. Reaction R02777.
